MapMan bin: Secondary metabolism > phenolics > flavonoid biosynthesis > dihydroflavonols > flavanone 3-hydroxylase
Species: Fragaria vesca
Database: MapMan bin assignment (PLAZA 5.0)
Identifier: 9.2.2.5.3
Parent bin: Secondary metabolism > phenolics > flavonoid biosynthesis > dihydroflavonols

Genes assigned to this bin (1):
- FvH4_1g11810
